One subsystem of EMBL GEMs Nocardioides jensenii JCM 1364 NBRC 14755, a genome-scale metabolic model of Nocardioides jensenii JCM 1364 NBRC 14755: 3 reactions and 8 genes.
The model file names no subsystems; reactions are grouped by the subsystem or pathway that their identifiers have in BiGG, VMH, KEGG or MetaCyc, so a group may be only a fragment of its pathway.

reaction | equation | compartment | EC | gene rule | PMID
Hydroxyacylglutathione hydrolase | H2O + (R)-S-Lactoylglutathione -> Reduced glutathione + H+ + D-Lactate | cytosol | 3.1.2.6 | WP_067437360.1 or WP_067440859.1 or WP_082748162.1 | -
Methylglyoxal synthase | Dihydroxyacetone phosphate -> Methylglyoxal + Phosphate | cytosol | 4.2.3.3 | WP_082748158.1 (can also be spontaneous) | -
Aldose reductase (methylglyoxal) | H+ + Methylglyoxal + NADPH -> Acetol + NADP+ | cytosol | 1.1.1.- | WP_067429625.1 or WP_067433373.1 or WP_067438052.1 or WP_067440309.1 | -

Genes: WP_067429625.1, WP_067433373.1, WP_067438052.1, WP_067440309.1, WP_067437360.1, WP_067440859.1, WP_082748162.1, WP_082748158.1

Subsystem: Methylglyoxal Metabolism